# Multi-process regulation > pyrophosphate homeostasis > proton-translocating pyrophosphatase (VHP1)

Organism: Triticum turgidum
Source: MapMan bin assignment (PLAZA 5.0)

Genes assigned to this bin (8):
TRITD1Av1G044620 TRITD1Av1G161680 TRITD1Bv1G053800 TRITD1Bv1G147860 TRITD7Av1G042130 TRITD7Av1G266740 TRITD7Bv1G015430 TRITD7Bv1G219150

Identifier: 27.6.3
Parent bin: Multi-process regulation > pyrophosphate homeostasis
